Coenzyme A biosynthesis in Sediminicola luteus

Class: Cofactor biosynthesis. Proteins placed by automatic annotation (unreviewed entries).

Sub-pathway: CoA from (R)-pantothenate
Step 1 of 5: pantothenate kinase (EC 2.7.1.33). Genes: coaX (B7P33_00880, A0A2A4GBB1)
  (R)-pantothenate + ATP = (R)-4'-phosphopantothenate + ADP + H(+) [RHEA:16373]
Step 3 of 5: phosphopantothenoylcysteine decarboxylase (EC 4.1.1.36); phosphopantothenate--cysteine ligase (CTP) (EC 6.3.2.5). Genes: coaBC (B7P33_10315, A0A2A4G6R7)
  N-[(R)-4-phosphopantothenoyl]-L-cysteine + H(+) = (R)-4'-phosphopantetheine + CO2 [RHEA:16793]
  (R)-4'-phosphopantothenate + L-cysteine + CTP = N-[(R)-4-phosphopantothenoyl]-L-cysteine + CMP + diphosphate + H(+) [RHEA:19397]
Step 4 of 5: pantetheine-phosphate adenylyltransferase (EC 2.7.7.3). Genes: coaD (B7P33_14845, A0A2A4G6V3)
  (R)-4'-phosphopantetheine + ATP + H(+) = 3'-dephospho-CoA + diphosphate [RHEA:19801]
Step 5 of 5: dephospho-CoA kinase (EC 2.7.1.24). Genes: coaE (B7P33_10345, A0A2A4G6R4)
  3'-dephospho-CoA + ATP = ADP + CoA + H(+) [RHEA:18245]
